Lipid metabolism > lipid trafficking > endoplasmic reticulum-plasma membrane lipid transfer
Aquilegia oxysepala, MapMan bin assignment (PLAZA 5.0)

Identifier: 5.8.1
Parent bin: Lipid metabolism > lipid trafficking
Child terms with annotated genes: Lipid metabolism > lipid trafficking > endoplasmic reticulum-plasma membrane lipid transfer > lipid transfer protein (ORP3a) (2); Lipid metabolism > lipid trafficking > endoplasmic reticulum-plasma membrane lipid transfer > endoplasmic reticulum-plasma membrane tethering protein (SYTa/b/c) (2)

Lipid metabolism > lipid trafficking > endoplasmic reticulum-plasma membrane lipid transfer > lipid transfer protein (ORP3a) (2):
Aqoxy1G00921, Aqoxy2G02238

Lipid metabolism > lipid trafficking > endoplasmic reticulum-plasma membrane lipid transfer > endoplasmic reticulum-plasma membrane tethering protein (SYTa/b/c) (2):
Aqoxy6G02283, Aqoxy1G01210
